MapMan bin: Carbohydrate metabolism > starch metabolism > degradation > phosphorylation
Species: Petunia axillaris
Database: MapMan bin assignment (PLAZA 5.0)
Identifier: 3.2.3.1
Parent bin: Carbohydrate metabolism > starch metabolism > degradation
Child terms with annotated genes: Carbohydrate metabolism > starch metabolism > degradation > phosphorylation > glucan, water dikinase (GWD) (1); Carbohydrate metabolism > starch metabolism > degradation > phosphorylation > phosphoglucan, water dikinase (PWD) (1); Carbohydrate metabolism > starch metabolism > degradation > phosphorylation > dikinase regulator (ESV1) (2)

Carbohydrate metabolism > starch metabolism > degradation > phosphorylation > glucan, water dikinase (GWD) (1):
Peaxi162Scf00515g00133

Carbohydrate metabolism > starch metabolism > degradation > phosphorylation > phosphoglucan, water dikinase (PWD) (1):
Peaxi162Scf00286g00547

Carbohydrate metabolism > starch metabolism > degradation > phosphorylation > dikinase regulator (ESV1) (2):
Peaxi162Scf00064g01132, Peaxi162Scf00893g00434
